Lipid A biosynthesis in Marvinbryantia formatexigens DSM 14469

Genome GCF_025148285.1 (Clostridia); 1 of 9 orthologous groups present.

- KdsB, CMP-2-keto-3-deoxyoctulosonic acid synthetase (COG1212; EC 2.7.7.38): NQ534_RS01420 (WP_040785127.1, 251 aa)
  3-deoxy-alpha-D-manno-oct-2-ulosonate + CTP = CMP-3-deoxy-beta-D-manno-octulosonate + diphosphate
Not found in this genome: LpxA (COG1043), LpxC (COG0774), LpxD (COG1044), LpxB (COG0763), LpxK (COG1663), KdsA (COG2877), KdtA (COG1519), LpxP (COG1560)
